Organism: Triticum dicoccoides
Source: MapMan bin assignment (PLAZA 5.0)

Membrane fusogen (2):
TRIDC5BG050330, TRIDC5AG046550

Adhesion factor (3):
TRIDC5BG037330 TRIDC5AG035460 TRIDC5AG035470

Interaction factor (7):
LOC119335826, LOC119328774, TRIDC7AG062540, TRIDC4AG033120, TRIDC4BG017340, LOC119288782, LOC119337681

MapMan bin: Cell cycle organisation > germline development > gamete fusion
Identifier: 13.7.2
Parent bin: Cell cycle organisation > germline development
Child terms with annotated genes: Cell cycle organisation > germline development > gamete fusion > gamete membrane fusogen (HAP2) (2); Cell cycle organisation > germline development > gamete fusion > gamete adhesion factor (GEX2) (3); Cell cycle organisation > germline development > gamete fusion > gamete interaction factor (EC1) (7)
